Methionine biosynthesis in Paracrocinitomix mangrovi GM2-3-6-6

Genome GCF_019740355.2 (Bacteroidota); 6 of 10 orthologous groups present.

- ThrA, Homoserine dehydrogenase (COG0460; EC 1.1.1.3): K6119_RS01520 (WP_221834257.1, 410 aa)
  (1) L-homoserine + NAD(+) = L-aspartate 4-semialdehyde + NADH + H(+). (2) L-homoserine + NADP(+) = L-aspartate 4-semialdehyde + NADPH + H(+)
- MetC, Cystathionine gamma-synthase (COG0626; EC 2.5.1.48): K6119_RS00650 (WP_221835283.1, 614 aa), K6119_RS01530 (WP_221834247.1, 385 aa), K6119_RS10555 (WP_221838870.1, 379 aa), K6119_RS12585 (WP_221832215.1, 417 aa)
  O-succinyl-L-homoserine + L-cysteine = L,L-cystathionine + succinate + H(+)
- MET2, Homoserine O-acetyltransferase (COG2021; EC 2.3.1.31): K6119_RS01515 (WP_221834258.1, 344 aa)
  L-homoserine + acetyl-CoA = O-acetyl-L-homoserine + CoA
- MetH1, Methionine synthase I (cobalamin-dependent), methyltransferase domain (COG0646; EC 2.1.1.13): K6119_RS07575 (WP_221837636.1, 328 aa)
  (6S)-5-methyl-5,6,7,8-tetrahydrofolate + L-homocysteine = (6S)-5,6,7,8-tetrahydrofolate + L-methionine
- MetH2, Methionine synthase I, cobalamin-binding domain (COG1410; EC 2.1.1.13): K6119_RS07585 (WP_221837642.1, 900 aa)
  (6S)-5-methyl-5,6,7,8-tetrahydrofolate + L-homocysteine = (6S)-5,6,7,8-tetrahydrofolate + L-methionine
- MetK, S-adenosylmethionine synthetase (COG0192; EC 2.5.1.6): K6119_RS12945 (WP_221832336.1, 417 aa)
  L-methionine + ATP + H2O = S-adenosyl-L-methionine + phosphate + diphosphate
Not found in this genome: MetA (COG1897), MET17 (COG2873), MetE (COG0620), MetK2 (COG1812)
